# O-Antigen nucleotide sugar biosynthesis - Nothobranchius furzeri (turquoise killifish)
KEGG pathway nfu00541
Organism: Nothobranchius furzeri (turquoise killifish) (Eukaryotes > Animals > Fishes > other Teleostei)
The steps and any description are KEGG's general ones. This genome's genes are matched to them by orthology.
Class: Metabolism > Glycan biosynthesis and metabolism

[CMP-Neu5Ac/Neu5Gc biosynthesis, animals, UDP-GlcNAc => CMP-Neu5Ac => CMP-Neu5Gc (module M00955, complete in this genome)]
(1) UDP-N-acetyl-alpha-D-glucosamine => N-Acetyl-D-mannosamine. UDP-N-acetyl-alpha-D-glucosamine + H2O <=> N-Acetyl-D-mannosamine + UDP (R00414, EC 3.2.1.183). Catalysed by bifunctional UDP-N-acetylglucosamine 2-epimerase / N-acetylmannosamine kinase: gne (107390962).
(2) N-Acetyl-D-mannosamine => N-Acetyl-D-mannosamine 6-phosphate. ATP + N-Acetyl-D-mannosamine <=> ADP + N-Acetyl-D-mannosamine 6-phosphate (R02705, EC 2.7.1.60). Catalysed by bifunctional UDP-N-acetylglucosamine 2-epimerase / N-acetylmannosamine kinase: gne.
(3) N-Acetyl-D-mannosamine 6-phosphate <=> N-Acetylneuraminate 9-phosphate. N-Acetylneuraminate 9-phosphate + Orthophosphate <=> N-Acetyl-D-mannosamine 6-phosphate + Phosphoenolpyruvate + H2O (R04435, EC 2.5.1.56, 2.5.1.57). Catalysed by sialic acid synthase: 107390917, 107390934.
(4) N-Acetylneuraminate 9-phosphate => N-Acetylneuraminate. N-Acetylneuraminate 9-phosphate + H2O <=> N-Acetylneuraminate + Orthophosphate (R01805, EC 3.1.3.29). Catalysed by N-acylneuraminate-9-phosphatase: nanp (107375516).
(5) N-Acetylneuraminate <=> CMP-N-acetylneuraminate. CTP + N-Acetylneuraminate <=> Diphosphate + CMP-N-acetylneuraminate (R01117, EC 2.7.7.43). Catalysed by N-acylneuraminate/3-deoxy-D-glycero-D-galacto-nononate cytidylyltransferase: 107376910, 107376911.
(6) CMP-N-acetylneuraminate => CMP-N-glycoloylneuraminate. CMP-N-acetylneuraminate + 2 Ferrocytochrome b5 + Oxygen + 2 H+ <=> CMP-N-glycoloylneuraminate + 2 Ferricytochrome b5 + H2O (R01115, EC 1.14.18.2). Catalysed by CMP-N-acetylneuraminate monooxygenase: cmah (107374035).

[GDP-L-Fuc biosynthesis, GDP-Man => GDP-L-Fuc (module M01016, complete in this genome)]
(1) GDP-mannose => GDP-4-dehydro-6-deoxy-D-mannose. GDP-mannose <=> GDP-4-dehydro-6-deoxy-D-mannose + H2O (R00888, EC 4.2.1.47). Catalysed by GDPmannose 4,6-dehydratase: gmds (107393067).
(2) GDP-4-dehydro-6-deoxy-D-mannose => GDP-L-fucose. GDP-L-fucose + NADP+ <=> GDP-4-dehydro-6-deoxy-D-mannose + NADPH + H+ (R05692, EC 1.1.1.271). Catalysed by GDP-L-fucose synthase: tsta3 (107393033).

[Further reactions]
UDP-glucose => UDP-glucuronate. UDP-glucose + H2O + 2 NAD+ <=> UDP-glucuronate + 2 NADH + 2 H+ (R00286, EC 1.1.1.22). Catalysed by UDPglucose 6-dehydrogenase: ugdh (107382146).
dTDP-glucose => dTDP-4-oxo-6-deoxy-D-glucose. dTDP-glucose <=> dTDP-4-oxo-6-deoxy-D-glucose + H2O (R06513, EC 4.2.1.46). Catalysed by dTDP-glucose 4,6-dehydratase: tgds (107380924).
D-Mannose 6-phosphate => 3-Deoxy-D-glycero-D-galacto-non-2-ulopyranosonate 9-phosphate. Phosphoenolpyruvate + D-Mannose 6-phosphate + H2O <=> 3-Deoxy-D-glycero-D-galacto-non-2-ulopyranosonate 9-phosphate + Orthophosphate (R11439, EC 2.5.1.132). Catalysed by sialic acid synthase: 107390917, 107390934.
3-Deoxy-D-glycero-D-galacto-non-2-ulopyranosonate => CMP-3-deoxy-D-glycero-D-galacto-non-2-ulopyranosonate. CTP + 3-Deoxy-D-glycero-D-galacto-non-2-ulopyranosonate <=> Diphosphate + CMP-3-deoxy-D-glycero-D-galacto-non-2-ulopyranosonate (R11441, EC 2.7.7.92). Catalysed by N-acylneuraminate/3-deoxy-D-glycero-D-galacto-nononate cytidylyltransferase: 107376910, 107376911.
D-Mannose 1-phosphate <=> GDP-mannose. GTP + D-Mannose 1-phosphate <=> Diphosphate + GDP-mannose (R00885, EC 2.7.7.13). Catalysed by mannose-1-phosphate guanylyltransferase: gmppb (107385090), gmppaa (107390223).
Ferrocytochrome b5 + N-Acetylneuraminate => Ferricytochrome b5 + N-Glycoloyl-neuraminate. N-Acetylneuraminate + 2 Ferrocytochrome b5 + Oxygen + 2 H+ <=> N-Glycoloyl-neuraminate + 2 Ferricytochrome b5 + H2O (R01803, EC 1.14.18.2). Catalysed by CMP-N-acetylneuraminate monooxygenase: cmah.
N-Glycoloyl-neuraminate <=> CMP-N-glycoloylneuraminate. CTP + N-Glycoloyl-neuraminate <=> Diphosphate + CMP-N-glycoloylneuraminate (R04215, EC 2.7.7.43). Catalysed by N-acylneuraminate/3-deoxy-D-glycero-D-galacto-nononate cytidylyltransferase: 107376910, 107376911.
Ferricytochrome b5 => Ferrocytochrome b5. NADH + 2 Ferricytochrome b5 <=> NAD+ + 2 Ferrocytochrome b5 + H+ (R00100, EC 1.6.2.2). Catalysed by cytochrome-b5 reductase: cyb5r4 (107378986), cyb5r3 (107386672), cyb5r2 (107389233).
N-Acetylneuraminate => N-Acetyl-D-mannosamine. N-Acetylneuraminate <=> N-Acetyl-D-mannosamine + Pyruvate (R01811, EC 4.1.3.3). Catalysed by N-acetylneuraminate lyase: npl (107393268).
D-Glucose 1-phosphate <=> UDP-glucose. UTP + D-Glucose 1-phosphate <=> Diphosphate + UDP-glucose (R00289, EC 2.7.7.9). Catalysed by UTP--glucose-1-phosphate uridylyltransferase: ugp2b (107376056), 107382284.
N-Acetyl-alpha-D-glucosamine 1-phosphate => UDP-N-acetyl-alpha-D-glucosamine. UTP + N-Acetyl-alpha-D-glucosamine 1-phosphate <=> Diphosphate + UDP-N-acetyl-alpha-D-glucosamine (R00416, EC 2.7.7.23). Catalysed by UDP-N-acetylglucosamine/UDP-N-acetylgalactosamine diphosphorylase: uap1l1 (107374999), uap1 (107393361).

[Modules complete in this genome]
CMP-Neu5Ac/Neu5Gc biosynthesis, animals, UDP-GlcNAc => CMP-Neu5Ac => CMP-Neu5Gc (M00955)
GDP-L-Fuc biosynthesis, GDP-Man => GDP-L-Fuc (M01016)
